Phytohormone action > jasmonic acid > perception and signal transduction
Selaginella moellendorffii, MapMan bin assignment (PLAZA 5.0)

Identifier: 11.7.2
Parent bin: Phytohormone action > jasmonic acid
Child terms with annotated genes: Phytohormone action > jasmonic acid > perception and signal transduction > receptor complex (1)

Phytohormone action > jasmonic acid > perception and signal transduction > receptor complex (1):
SMO367G1099
